EMBL GEMs Thalassomonas actiniarum A5K 106: 4 hydroxyphenylacetate catabolism
Organism: Thalassomonas actiniarum A5K 106
7 reactions and 2 genes.
The model file names no subsystems; reactions are grouped by the subsystem or pathway that their identifiers have in BiGG, VMH, KEGG or MetaCyc, so a group may be only a fragment of its pathway.

- H+ + NADH + O2 + 4-Hydroxyphenylacetate -> H2O + NAD+ + 3-4-Dihydroxyphenylacetate in the cytosol. 4 hydroxyphenylacetate 3 monooxygenase nadh (EC 1.14.14.9), encoded by WP_044831212.1.
- O2 + 3-4-Dihydroxyphenylacetate -> H+ + 2-Hydroxy-5-carboxymethylmuconate-Semialdehyde in the cytosol. 3 4 dihydroxyphenylacetate 2 3 dioxygenase (EC 1.13.11.15), no gene assigned.
- H2O + NAD+ + 2-Hydroxy-5-carboxymethylmuconate-Semialdehyde -> 2 H+ + NADH + 5-Carboxymethyl-2-hydroxymuconate in the cytosol. 4 carboxy 2 hydroxymuconate 6 semialdehyde dehydrogenase (EC 1.2.1.60), no gene assigned.
- 5-Carboxymethyl-2-hydroxymuconate -> 5-Carboxy-2-oxohept-3-enedioate in the cytosol. 5 carboxymethyl 2 hydroxymuconate delta isomerase (EC 5.3.3.10), no gene assigned.
- H+ + 5-Carboxy-2-oxohept-3-enedioate -> CO2 + 2-Hydroxyhepta-2-4-dienedioate in the cytosol. 5 carboxy 2 oxohept 3 enedioate decarboxylation, encoded by WP_044833322.1.
- H2O + 2-Hydroxyhepta-2-4-dienedioate -> 4-Hydroxy-2-ketopimelate in the cytosol. 2hh24dd hydratase, no gene assigned.
- 4-Hydroxy-2-ketopimelate -> Pyruvate + Succinic semialdehyde in the cytosol. 4h2kpi Lyase (EC 4.1.2.52), no gene assigned.

Genes: WP_044831212.1, WP_044833322.1